Clgn
Organism: Mus musculus (translated from human by orthology)
Evidence: text mining, prediction, high-throughput screens or automatic expansion of pathway diagrams; not curated as such by hand
Identifier: P52194
Protein name: Calmegin

Text-mined or predicted regulation:
1. Transcription factors without a cited paper, each regulates transcription of Clgn: Atf4, Foxj2 [ReMap, DoRothEA confidence D]; Cebpa [JASPAR, PAZAR, DoRothEA confidence C]; Ctcf, Egr1, Foxa1, Hnf4a [PAZAR, DoRothEA confidence D]